L-histidine degradation into L-glutamate in [Bacillus] enclensis

Class: Amino-acid degradation. Proteins placed by automatic annotation (unreviewed entries).

Sub-pathway: N-formimidoyl-L-glutamate from L-histidine
Step 1 of 3: histidine ammonia-lyase (EC 4.3.1.3). Genes: hutH (GA0061094_3425, A0A0V8HD87)
  L-histidine = trans-urocanate + NH4(+) [RHEA:21232]
Step 2 of 3: urocanate hydratase (EC 4.2.1.49). Genes: hutU (GA0061094_3424, A0A0V8HD75)
  4-imidazolone-5-propanoate = trans-urocanate + H2O [RHEA:13101]
Step 3 of 3: imidazolonepropionase (EC 3.5.2.7). Genes: hutI (GA0061094_3423, A0A0V8HD52)
  4-imidazolone-5-propanoate + H2O = N-formimidoyl-L-glutamate [RHEA:23660]
